Methane metabolism - Nocardioides piscis
KEGG pathway npi00680
Organism: Nocardioides piscis (Prokaryotes > Bacteria > Actinomycetota > Nocardioides)
Projected from a reference pathway through KEGG orthologs, so not all of it need apply to this organism.
Class: Metabolism > Energy metabolism

Methane is metabolized principally by methanotrophs and methanogens in the global carbon cycle. Methanotrophs consume methane as the only source of carbon, while methanogens produce methane as a metabolic byproduct. Methylotrophs, which are microorganisms that can obtain energy for growth by oxidizing one-carbon compounds, such as methanol and methane, are situated between methanotrophs and methanogens. Methanogens can obtain energy for growth by converting a limited number of substrates to methane under anaerobic conditions. Three types of methanogenic pathways are known: CO2 to methane, methanol to methane, and acetate to methane. Methanogens use 2-mercaptoethanesulfonate (CoM; coenzyme M) as the terminal methyl carrier in methanogenesis and have four enzymes for CoM biosynthesis. Coenzyme B-Coenzyme M heterodisulfide reductase (Hdr), requiring for the final reaction steps of methanogenic pathway, is divided into two types: cytoplasmic HdrABC in most methanogens and membrane-bound HdrED in Methanosarcina species. In methanotrophs and methyltrophs methane is oxidized to form formaldehyde, which is at the diverging point for further oxidation to CO2 for energy source and assimilation for biosynthesis. There are three pathways that convert formaldehyde to C2 or C3 compounds: serine pathway, ribulose monophosphate pathway, and xylulose monophosphate pathway. The first two pathways are found in prokaryotes and the third is found in yeast. As a special case of methylotrophs, various amines can be used as carbon sources in trimethylamine metabolism.

## Serine biosynthesis, glycerate-3P => serine (module M00020, complete in this genome)
1) 3-Phospho-D-glycerate => 3-Phosphonooxypyruvate. 3-Phospho-D-glycerate + NAD+ <=> 3-Phosphonooxypyruvate + NADH + H+ (R01513, EC 1.1.1.95). Catalysed by D-3-phosphoglycerate dehydrogenase / 2-oxoglutarate reductase: G7071_17970, serA (G7071_12525).
2) 3-Phosphonooxypyruvate => O-Phospho-L-serine. O-Phospho-L-serine + 2-Oxoglutarate <=> 3-Phosphonooxypyruvate + L-Glutamate (R04173, EC 2.6.1.52). Catalysed by phosphoserine aminotransferase: G7071_02165.
3) O-Phospho-L-serine => L-Serine. O-Phospho-L-serine + H2O <=> L-Serine + Orthophosphate (R00582, EC 3.1.3.3). Catalysed by phosphoserine phosphatase: serB (G7071_15270).

## F420 biosynthesis, archaea (module M00378, partly present)
1) 5-Amino-6-(1-D-ribitylamino)uracil => 5-Amino-5-(4-hydroxybenzyl)-6-(D-ribitylimino)-5,6-dihydrouracil. Reaction R12161. No gene is listed for this step.
2) 5-Amino-5-(4-hydroxybenzyl)-6-(D-ribitylimino)-5,6-dihydrouracil => 7,8-Didemethyl-8-hydroxy-5-deazariboflavin. Reaction R12162. No gene is listed for this step.
3) New starting compound: (2S)-2-Phospholactate => (2S)-Lactyl-2-diphospho-5'-guanosine. (2S)-2-Phospholactate + GTP <=> (2S)-Lactyl-2-diphospho-5'-guanosine + Diphosphate (R09397, EC 2.7.7.68). Catalysed by 2-phospho-L-lactate/phosphoenolpyruvate guanylyltransferase: cofC (G7071_17780).
4) (2S)-Lactyl-2-diphospho-5'-guanosine + 7,8-Didemethyl-8-hydroxy-5-deazariboflavin => Coenzyme F420-0. 7,8-Didemethyl-8-hydroxy-5-deazariboflavin + (2S)-Lactyl-2-diphospho-5'-guanosine <=> Coenzyme F420-0 + GMP (R09398, EC 2.7.8.28). Catalysed by LPPG:FO 2-phospho-L-lactate transferase: G7071_09230.
5) Coenzyme F420-0 => Coenzyme F420-1. Coenzyme F420-0 + GTP + L-Glutamate <=> Coenzyme F420-1 + GDP + Orthophosphate (R09399, EC 6.3.2.31). Catalysed by dehydro coenzyme F420 reductase / coenzyme F420-0:L-glutamate ligase / coenzyme F420-1:gamma-L-glutamate ligase: cofE (G7071_09225).
6) Coenzyme F420-1 => Coenzyme F420. Coenzyme F420-1 + GTP + L-Glutamate <=> Coenzyme F420 + GDP + Orthophosphate (R09400, EC 6.3.2.34). Catalysed by dehydro coenzyme F420 reductase / coenzyme F420-0:L-glutamate ligase / coenzyme F420-1:gamma-L-glutamate ligase: cofE.

## Formaldehyde assimilation, ribulose monophosphate pathway (module M00345, partly present)
1) D-Ribulose 5-phosphate + Formaldehyde => D-arabino-Hex-3-ulose 6-phosphate. Reaction R05338. No gene is listed for this step.
2) D-arabino-Hex-3-ulose 6-phosphate => D-Fructose 6-phosphate. Reaction R05339. No gene is listed for this step.
3) D-Fructose 6-phosphate => D-Fructose 1,6-bisphosphate. ATP + D-Fructose 6-phosphate <=> ADP + D-Fructose 1,6-bisphosphate (R00756, EC 2.7.1.11). Catalysed by ATP-dependent phosphofructokinase / diphosphate-dependent phosphofructokinase: G7071_16925.
4) D-Fructose 1,6-bisphosphate <=> D-Glyceraldehyde 3-phosphate. D-Fructose 1,6-bisphosphate <=> Glycerone phosphate + D-Glyceraldehyde 3-phosphate (R01068, EC 4.1.2.13). Catalysed by fructose-bisphosphate aldolase, class II: fbaA (G7071_06660).

## Further reactions
  Glycine => L-Serine. 5,10-Methylenetetrahydrofolate + Glycine + H2O <=> Tetrahydrofolate + L-Serine (R00945, EC 2.1.2.1). Catalysed by glycine hydroxymethyltransferase: G7071_13310.
  2-Phospho-D-glycerate <=> Phosphoenolpyruvate. 2-Phospho-D-glycerate <=> Phosphoenolpyruvate + H2O (R00658, EC 4.2.1.11). Catalysed by enolase 1/2/3: eno (G7071_01185).
  Oxaloacetate => (S)-Malate. (S)-Malate + NAD+ <=> Oxaloacetate + NADH + H+ (R00342, EC 1.1.1.37). Catalysed by malate dehydrogenase: G7071_08720.
  L-Malyl-CoA => Glyoxylate. L-Malyl-CoA <=> Acetyl-CoA + Glyoxylate (R00473, EC 4.1.3.24). Catalysed by malyl-CoA/(S)-citramalyl-CoA lyase: G7071_06375.
  Acetyl phosphate <=> Acetyl-CoA. Acetyl-CoA + Orthophosphate <=> CoA + Acetyl phosphate (R00230, EC 2.3.1.8). Catalysed by phosphate acetyltransferase: G7071_12930.
  Acetate <=> Acetyl-CoA. ATP + Acetate + CoA <=> AMP + Diphosphate + Acetyl-CoA (R00235, EC 6.2.1.1). Catalysed by acetyl-CoA synthetase: G7071_11670, acs (G7071_03585).
  (2R)-O-Phospho-3-sulfolactate => (2R)-3-Sulfolactate. (2R)-O-Phospho-3-sulfolactate + H2O <=> (2R)-3-Sulfolactate + Orthophosphate (R05789, EC 3.1.3.71). Catalysed by 2-phosphosulfolactate phosphatase: G7071_04880.
  (2R)-3-Sulfolactate => 3-Sulfopyruvate. (2R)-3-Sulfolactate + NAD+ <=> 3-Sulfopyruvate + NADH + H+ (R07136, EC 1.1.1.37). Catalysed by malate dehydrogenase: G7071_08720.
  D-Fructose 1,6-bisphosphate => D-Fructose 6-phosphate. D-Fructose 1,6-bisphosphate + H2O <=> D-Fructose 6-phosphate + Orthophosphate (R00762, EC 3.1.3.11). Catalysed by fructose-1,6-bisphosphatase II: glpX (G7071_00785).
  L-Serine => 5,10-Methylenetetrahydromethanopterin. L-Serine + 5,6,7,8-Tetrahydromethanopterin <=> 5,10-Methylenetetrahydromethanopterin + Glycine + H2O (R09099, EC 2.1.2.1). Catalysed by glycine hydroxymethyltransferase: G7071_13310.
  2-Phospho-D-glycerate <=> 3-Phospho-D-glycerate (R01518, EC 5.4.2.11). Catalysed by 2,3-bisphosphoglycerate-dependent phosphoglycerate mutase: G7071_07455; 2,3-bisphosphoglycerate-dependent phosphoglycerate mutase: G7071_10165, G7071_14525.
  Phosphoenolpyruvate => Enolpyruvoyl-2-diphospho-5'-guanosine. Phosphoenolpyruvate + GTP <=> Enolpyruvoyl-2-diphospho-5'-guanosine + Diphosphate (R12646, EC 2.7.7.105). Catalysed by 2-phospho-L-lactate/phosphoenolpyruvate guanylyltransferase: cofC.
  Enolpyruvoyl-2-diphospho-5'-guanosine + 7,8-Didemethyl-8-hydroxy-5-deazariboflavin => Dehydro coenzyme F420-0. Enolpyruvoyl-2-diphospho-5'-guanosine + 7,8-Didemethyl-8-hydroxy-5-deazariboflavin <=> GMP + Dehydro coenzyme F420-0 (R12648, EC 2.7.8.28). Catalysed by LPPG:FO 2-phospho-L-lactate transferase: G7071_09230.
  Dehydro coenzyme F420-0 => Coenzyme F420-0. Coenzyme F420-0 + FMN <=> Dehydro coenzyme F420-0 + Reduced FMN (R12720, EC 1.3.8.17). Catalysed by dehydro coenzyme F420 reductase / coenzyme F420-0:L-glutamate ligase / coenzyme F420-1:gamma-L-glutamate ligase: cofE.
  Formate => CO2. Formate + NAD+ <=> H+ + CO2 + NADH (R00519, EC 1.17.1.9). Catalysed by formate dehydrogenase major subunit: G7071_04950; formate dehydrogenase iron-sulfur subunit: G7071_04945.
  Acetyl-CoA => Pyruvate. 2 Reduced ferredoxin + Acetyl-CoA + CO2 + 2 H+ <=> 2 Oxidized ferredoxin + Pyruvate + CoA (R01196, EC 1.2.7.1). Catalysed by pyruvate ferredoxin oxidoreductase alpha subunit: porA (G7071_16500); pyruvate ferredoxin oxidoreductase beta subunit: G7071_16505; pyruvate ferredoxin oxidoreductase gamma subunit: G7071_16495.
  Pyruvate => Phosphoenolpyruvate. ATP + Pyruvate + H2O <=> AMP + Phosphoenolpyruvate + Orthophosphate (R00199, EC 2.7.9.2). Catalysed by pyruvate, water dikinase: G7071_16520.

## Compounds on the reference map, across all species
CO2; Pyruvate; Acetyl-CoA; Acetate; Oxaloacetate; Glycine; Glyoxylate; Formate; L-Serine; Formaldehyde; Phosphoenolpyruvate; L-Tyrosine; D-Fructose 6-phosphate; Tetrahydrofolate; Glycerone phosphate; D-Glyceraldehyde 3-phosphate; Methanol; 5,10-Methylenetetrahydrofolate; (S)-Malate; Hydroxypyruvate; Glycerone; 3-Phospho-D-glycerate; D-Ribulose 5-phosphate; Methylamine; Acetyl phosphate; D-Xylulose 5-phosphate; CO; D-Glycerate; 2-Oxoadipate; D-Fructose 1,6-bisphosphate; Tyramine; Dimethylamine; Trimethylamine; Sulfoacetaldehyde; 2-Phospho-D-glycerate; Methanofuran; Coenzyme F420; Formylmethanofuran; O-Phospho-L-serine; S-Formylglutathione; N-Methyl-L-glutamate; Reduced coenzyme F420; Trimethylamine N-oxide; 5,6,7,8-Tetrahydromethanopterin; 5-Formyl-5,6,7,8-tetrahydromethanopterin; Methane; 3-Phosphonooxypyruvate; Coenzyme M; 2-(Methylthio)ethanesulfonate; 5,10-Methenyltetrahydromethanopterin; L-Malyl-CoA; 5,10-Methylenetetrahydromethanopterin; 5-Methyl-5,6,7,8-tetrahydromethanopterin; Coenzyme B; 5-Amino-6-(1-D-ribitylamino)uracil; Coenzyme M 7-mercaptoheptanoylthreonine-phosphate heterodisulfide; 3-Sulfopyruvate; D-arabino-Hex-3-ulose 6-phosphate; (2R)-O-Phospho-3-sulfolactate; (2R)-3-Sulfolactate; S-(Hydroxymethyl)glutathione; (R)-(Homo)2-citrate; 2-Oxopimelate; 2-Oxosuberate; 7-Oxoheptanoic acid; 7-Mercaptoheptanoic acid; 7-Mercaptoheptanoylthreonine; (-)-threo-Iso(homo)2-citrate; (R)-(Homo)3-citrate; (-)-threo-Iso(homo)3-citrate; 5-Methyl-H4SPT; Tetrahydrosarcinapterin; Coenzyme F420-3; Coenzyme F420-1; Coenzyme F420-0; 7,8-Didemethyl-8-hydroxy-5-deazariboflavin; (2S)-Lactyl-2-diphospho-5'-guanosine; (2S)-2-Phospholactate; cis-(Homo)2-aconitate; cis-(Homo)3-aconitate; gamma-Glutamyltyramine; (5-Formylfuran-3-yl)methyl phosphate; [5-(Aminomethyl)furan-3-yl]methyl phosphate; [5-(Aminomethyl)furan-3-yl]methyl diphosphate; (4-{4-[2-(gamma-L-Glutamylamino)ethyl]phenoxymethyl}furan-2-yl)methanamine; 5-Amino-5-(4-hydroxybenzyl)-6-(D-ribitylimino)-5,6-dihydrouracil; Dehydro coenzyme F420-0; Enolpyruvoyl-2-diphospho-5'-guanosine

## Modules complete in this genome
  Serine biosynthesis, glycerate-3P => serine (M00020)

## Related pathways
  Glycolysis / Gluconeogenesis; Pentose phosphate pathway; Glycine, serine and threonine metabolism; Lysine biosynthesis; Glyoxylate and dicarboxylate metabolism; Other carbon fixation pathways; Riboflavin metabolism; Folate biosynthesis; Nitrogen metabolism; Sulfur metabolism
